Pathway: Pyruvate metabolism - Streptococcus viridans
KEGG pathway svf00620
Organism: Streptococcus viridans (Prokaryotes > Bacteria > Bacilli > Streptococcus)
The steps and any description are KEGG's general ones. This genome's genes are matched to them by orthology.
Class: Metabolism > Carbohydrate metabolism

## Pyruvate oxidation, pyruvate => acetyl-CoA (module M00307, complete in this genome)
1. Pyruvate + Thiamin diphosphate => 2-(alpha-Hydroxyethyl)thiamine diphosphate. Pyruvate + Thiamin diphosphate <=> 2-(alpha-Hydroxyethyl)thiamine diphosphate + CO2 (R00014, EC 1.2.4.1). Catalysed by pyruvate dehydrogenase E1 component subunit alpha: acoA (NCTC3166_01029); pyruvate dehydrogenase E1 component subunit beta: acoB (NCTC3166_01030).
2. 2-(alpha-Hydroxyethyl)thiamine diphosphate + Enzyme N6-(lipoyl)lysine <=> [Dihydrolipoyllysine-residue acetyltransferase] S-acetyldihydrolipoyllysine + Thiamin diphosphate (R03270, EC 1.2.4.1). Catalysed by pyruvate dehydrogenase E1 component subunit alpha: acoA; pyruvate dehydrogenase E1 component subunit beta: acoB.
3. [Dihydrolipoyllysine-residue acetyltransferase] S-acetyldihydrolipoyllysine <=> Acetyl-CoA + Enzyme N6-(dihydrolipoyl)lysine. Acetyl-CoA + Enzyme N6-(dihydrolipoyl)lysine <=> CoA + [Dihydrolipoyllysine-residue acetyltransferase] S-acetyldihydrolipoyllysine (R02569, EC 2.3.1.12). Catalysed by pyruvate dehydrogenase E2 component (dihydrolipoyllysine-residue acetyltransferase): acoC (NCTC3166_01031).
- Alternative to steps 1-3: Pyruvate => Acetyl-CoA. Pyruvate + CoA + NAD+ <=> Acetyl-CoA + CO2 + NADH + H+ (R00209, EC 1.2.1.104). Catalysed by pyruvate dehydrogenase E1 component subunit alpha: acoA; pyruvate dehydrogenase E1 component subunit beta: acoB; dihydrolipoyl dehydrogenase: acoL (NCTC3166_01032); pyruvate dehydrogenase E2 component (dihydrolipoyllysine-residue acetyltransferase): acoC.
4. Enzyme N6-(dihydrolipoyl)lysine <=> Enzyme N6-(lipoyl)lysine. Enzyme N6-(dihydrolipoyl)lysine + NAD+ <=> Enzyme N6-(lipoyl)lysine + NADH + H+ (R07618, EC 1.8.1.4). Catalysed by dihydrolipoyl dehydrogenase: acoL.

## Phosphate acetyltransferase-acetate kinase pathway, acetyl-CoA => acetate (module M00579, complete in this genome)
1. Acetyl-CoA <=> Acetyl phosphate. Acetyl-CoA + Orthophosphate <=> CoA + Acetyl phosphate (R00230, EC 2.3.1.8). Catalysed by phosphate acetyltransferase: pta (NCTC3166_01001).
2. Acetyl phosphate <=> Acetate. ATP + Acetate <=> ADP + Acetyl phosphate (R00315, EC 2.7.2.1). Catalysed by acetate kinase: ackA (NCTC3166_00224).

## C4-dicarboxylic acid cycle, NADP - malic enzyme type (module M00172, partly present)
1. Phosphoenolpyruvate => Oxaloacetate. Orthophosphate + Oxaloacetate <=> H2O + Phosphoenolpyruvate + CO2 (R00345, EC 4.1.1.31). Catalysed by phosphoenolpyruvate carboxylase: ppc (NCTC3166_01383).
2. Oxaloacetate <=> (S)-Malate. Reaction R00343. No gene is listed for this step.
3. (S)-Malate <=> Pyruvate + CO2. Reaction R00216. No gene is listed for this step.
4. Pyruvate <=> Phosphoenolpyruvate. ATP + Pyruvate + Orthophosphate <=> AMP + Phosphoenolpyruvate + Diphosphate (R00206, EC 2.7.9.1). Catalysed by pyruvate, orthophosphate dikinase: ppdK (NCTC3166_00892).

## Further reactions
- Phosphoenolpyruvate => Pyruvate. ATP + Pyruvate <=> ADP + Phosphoenolpyruvate (R00200, EC 2.7.1.40). Catalysed by pyruvate kinase: pyk (NCTC3166_00785).
- Pyruvate => Acetyl phosphate. Pyruvate + Orthophosphate + Oxygen <=> Acetyl phosphate + Hydrogen peroxide + CO2 (R00207, EC 1.2.3.3). Catalysed by pyruvate oxidase: spxB (NCTC3166_01659).
- Acetyl phosphate => Acetate. Acetyl phosphate + H2O <=> Acetate + Orthophosphate (R00317, EC 3.6.1.7). Catalysed by acylphosphatase: acyP (NCTC3166_01533).
- Acetyl-CoA + Formate <=> Pyruvate. Acetyl-CoA + Formate <=> CoA + Pyruvate (R00212, EC 2.3.1.54). Catalysed by formate C-acetyltransferase: pfl (NCTC3166_01734).
- Acetyl-CoA => Malonyl-CoA. ATP + Acetyl-CoA + HCO3- <=> ADP + Orthophosphate + Malonyl-CoA (R00742, EC 6.4.1.2). Catalysed by acetyl-CoA carboxylase, biotin carboxylase subunit: accC (NCTC3166_00453); acetyl-CoA carboxylase carboxyl transferase subunit alpha: accA (NCTC3166_00455); acetyl-CoA carboxylase carboxyl transferase subunit beta: accD (NCTC3166_00454); acetyl-CoA carboxylase biotin carboxyl carrier protein: accB (NCTC3166_00451).
- Acetyl-CoA => alpha-Isopropylmalate. alpha-Isopropylmalate + CoA <=> Acetyl-CoA + 3-Methyl-2-oxobutanoic acid + H2O (R01213, EC 2.3.3.13). Catalysed by 2-isopropylmalate synthase: leuA (NCTC3166_00962).
- Phosphoenolpyruvate => Pyruvate. Nucleoside triphosphate + Pyruvate <=> NDP + Phosphoenolpyruvate (R02320, EC 2.7.1.40). Catalysed by pyruvate kinase: pyk.
- (S)-Malate => (S)-Lactate. (S)-Malate <=> (S)-Lactate + CO2 (R11074, EC 4.1.1.101). Catalysed by malolactic enzyme: mleS (NCTC3166_01684).
- (S)-Lactate <=> Pyruvate. (S)-Lactate + NAD+ <=> Pyruvate + NADH + H+ (R00703, EC 1.1.1.27). Catalysed by L-lactate dehydrogenase: ldh (NCTC3166_00987).
- Acetaldehyde <=> Acetyl-CoA. Acetaldehyde + CoA + NAD+ <=> Acetyl-CoA + NADH + H+ (R00228, EC 1.2.1.10). Catalysed by acetaldehyde dehydrogenase / alcohol dehydrogenase: adhE (NCTC3166_00076).
- Ethanol <=> Acetaldehyde. Ethanol + NAD+ <=> Acetaldehyde + NADH + H+ (R00754, EC 1.1.1.1). Catalysed by acetaldehyde dehydrogenase / alcohol dehydrogenase: adhE; alcohol dehydrogenase, propanol-preferring: adhP (NCTC3166_00462).
- (R)-S-Lactoylglutathione => (R)-Lactate. (R)-S-Lactoylglutathione + H2O <=> Glutathione + (R)-Lactate (R01736, EC 3.1.2.6). Catalysed by hydroxyacylglutathione hydrolase: NCTC3166_01368.
- (R)-S-Lactoylglutathione <=> Methylglyoxal. (R)-S-Lactoylglutathione <=> Glutathione + Methylglyoxal (R02530, EC 4.4.1.5). Catalysed by lactoylglutathione lyase: lguL (NCTC3166_00812).

## Modules complete in this genome
- Phosphate acetyltransferase-acetate kinase pathway, acetyl-CoA => acetate (M00579)
- Pyruvate oxidation, pyruvate => acetyl-CoA (M00307)
